N(7)-methylguanine-tRNA biosynthesis in Thermanaerosceptrum fracticalcis

Class: tRNA modification. Proteins placed by automatic annotation (unreviewed entries).

Member: tRNA (guanine(46)-N(7))-methyltransferase (EC 2.1.1.33). Genes: trmB (BR63_09315, A0A7G6E338)
  guanosine(46) in tRNA + S-adenosyl-L-methionine = N(7)-methylguanosine(46) in tRNA + S-adenosyl-L-homocysteine [RHEA:42708]
